Urea cycle in Pseudobutyrivibrio ruminis AD2017
Subsystem of AGORA2 Pseudobutyrivibrio ruminis AD2017, a genome-scale metabolic model of Pseudobutyrivibrio ruminis AD2017, version 2.01. It holds 8 reactions and 8 genes.
Reactions are grouped by the subsystem they have in other AGORA2 strains.

1. N-acetylglutamate synthase (ACGS), EC 2.3.1.1
   Acetyl-CoA + L-glutamate → N-acetyl-L-glutamate(2-) + CoA + H+  (cytoplasm)
   Genes: g.208698.CDS.387

2. N-acetyl-g-glutamyl-phosphate reductase (AGPR), EC 1.2.1.38
   2-acetamido-5-oxopentanoate + NADP+ + phosphate ⇌ N-acetyl-L-gamma-glutamyl phosphate(3-) + H+ + NADPH  (cytoplasm)
   Genes: g.208698.CDS.216

3. Arginase (ARGN), EC 3.5.3.1
   L-arginine + H2O → Ornithine + Urea  (cytoplasm)
   Genes: g.208698.CDS.963

4. L Citrulline N5 carbamoyldihydrolase (CITRH)
   L-citrulline + H2O + 2 H+ ⇌ CO2 + Ammonium + Ornithine  (cytoplasm)
   Genes: g.208698.CDS.1539

5. ornithine carbamoyltransferase (OCBT), EC 2.1.3.3
   Carbamoyl phosphate + Ornithine ⇌ L-citrulline + H+ + phosphate  (cytoplasm)
   Genes: g.208698.CDS.1870

6. Ornithine Decarboxylase (ORNDC), EC 4.1.1.17
   H+ + Ornithine → CO2 + Putrescine  (cytoplasm)
   Genes: g.208698.CDS.2470 or g.208698.CDS.775

7. Spermidine Synthase (SPMS), EC 2.5.1.16
   S-Adenosylmethioninamine + Putrescine → 5-Methylthioadenosine + H+ + Spermidine  (cytoplasm)
   Genes: g.208698.CDS.2273

8. L-Glutamate 5-Semialdehyde Dehydratase (Spontaneous) (G5SADs)
   L-Glutamate 5-semialdehyde → 1-Pyrroline-5-carboxylate + H2O + H+  (cytoplasm)